MapMan bin: Cytoskeleton organisation > microfilament network > actin-membrane compartment interaction > NET-type actin-membrane nexus protein families > actin-binding protein (NET3)
Species: Chenopodium quinoa
Database: MapMan bin assignment (MapMan store resource 546)
Identifier: 20.2.5.1.3
Parent bin: Cytoskeleton organisation > microfilament network > actin-membrane compartment interaction > NET-type actin-membrane nexus protein families

Genes assigned to this bin (2):
- aur62034626-ra
- aur62036651-ra
